# Endocytosis - Trachemys scripta elegans (red-eared slider)
KEGG pathway tst04144
Organism: Trachemys scripta elegans (red-eared slider) (Eukaryotes > Animals > Reptiles > Testudines)
Projected from a reference pathway through KEGG orthologs, so not all of it need apply to this organism.
Class: Cellular Processes > Transport and catabolism

Interactions and regulation (reference wiring, genes placed by orthology)
TGFBR1/TGFBR2/117885102 [TGFBR2] phosphorylates SMAD2/SMAD3.
The complex of SH3KBP1 + SH3GL1 group (SH3GL1, SH3GL2, SH3GL3, SH3GLB1, SH3GLB2) + CBL/CBLB binds EGFR group (EGFR, PDGFRA, FGFR2, FGFR3, IGF1R).
The complex of EPN2/EPN1/EPN3 + EPS15L1/EPS15 binds EGFR group.
The complex of CLTA group (CLTA, CLTB, CLTC, CLTCL1) + AP2A2 group (AP2A2, AP2B1, AP2M1, AP2S1) binds EHD2.
CBL group (CBL, CBLB, NEDD4, NEDD4L, MDM2, TRAF6, RNF41, ITCH, SMURF1, SMURF2, WWP1) ubiquitinates EGFR group.
The complex of LDLRAP1/117883062 [LDLRAP1] + DAB2 binds LDLR.
The complex of GRK7 group (GRK7, GRK2, GRK3, GRK4, GRK5, GRK6, 117873014 [GRK4_5_6]) + ARRB1 phosphorylates CXCR4 group (CXCR4, 117872470 [CCR5], 117872471 [CCR5], 117872473 [CCR5], 117885086 [CXCR2]).
RHOA/117888631 [RHOA] binds IL2RA/IL2RB/IL2RG.
SRC phosphorylates CAV1/CAV2/CAV3.
EHD3 binds RBSN.
RBSN binds RAB4A and EHD1.
RAB4A binds RUFY2/RUFY1.
EHD1 binds RAB11FIP1/RAB11FIP5/RAB11FIP2.
RAB11FIP1/RAB11FIP5/RAB11FIP2 binds RAB11A/RAB11B/117869555 [RAB11A].
VPS45 binds RBSN.
CHMP5 binds VPS4B/VPS4A.
VPS4B/VPS4A binds VTA1.
CHMP7 binds CHMP4B/CHMP4C.
CHMP4B/CHMP4C binds PDCD6IP.
CHMP1B/CHMP1A binds the complex of VPS4B/VPS4A + VTA1 and CHMP2A/CHMP2B.
HGS binds STAM/STAM2.
MVB12A/MVB12B binds PDCD6IP.

Genes
PIP5K1C (117868783): phosphatidylinositol 4-phosphate 5-kinase type-1 gamma isoform X1 [K00889; EC 2.7.1.68]
PIP5K1A (117869549): phosphatidylinositol 4-phosphate 5-kinase type-1 alpha isoform X1 [K00889; EC 2.7.1.68]
PIP5K1B (117878957): phosphatidylinositol 4-phosphate 5-kinase type-1 beta [K00889; EC 2.7.1.68]
GRK7 (117882792): rhodopsin kinase GRK7 [K00909; EC 2.7.11.14]
GRK2 (117876033): beta-adrenergic receptor kinase 1 [K00910; EC 2.7.11.15]
GRK3 (117888032): beta-adrenergic receptor kinase 2 isoform X1 [K00910; EC 2.7.11.15]
PLD1 (117882516): phospholipase D1 isoform X1 [K01115; EC 3.1.4.4]
DNM1 (117867152): dynamin-1 isoform X1 [K01528; EC 3.6.5.5]
DNM3 (117881268): dynamin-3 isoform X1 [K01528; EC 3.6.5.5]
HRAS (117877347): GTPase HRas [K02833]
TRAF6 (117877000): TNF receptor-associated factor 6 isoform X1 [K03175; EC 2.3.2.27]
117868401: heat shock 70 kDa protein II-like [K03283]
HSPA8 (117868559): heat shock cognate 71 kDa protein [K03283]
117869752: heat shock 70 kDa protein 1A-like [K03283]
117872470: C-C chemokine receptor type 5-like [K04180]
117872471: C-C chemokine receptor type 5-like [K04180]
117872473: C-C chemokine receptor type 5-like [K04180]
CXCR4 (117885175): C-X-C chemokine receptor type 4 [K04189]
PARD3 (117872071): partitioning defective protein 3 [K04237]
EGFR (117872619): epidermal growth factor receptor isoform X1 [K04361; EC 2.7.10.1]
PDGFRA (117878037): platelet-derived growth factor receptor alpha isoform X1 [K04363; EC 2.7.10.1]
TGFBR2 (117872410): TGF-beta receptor type-2 isoform X1 [K04388; EC 2.7.11.30]
117885102: TGF-beta receptor type-2-like [K04388; EC 2.7.11.30]
CDC42 (117867802): cell division control protein 42 homolog isoform X1 [K04393]
ARRB1 (117871390): beta-arrestin-1 isoform X1 [K04439]
SMAD2 (117879187): mothers against decapentaplegic homolog 2 isoform X1 [K04500]
RHOA (117880295): transforming protein RhoA [K04513]
117888631: transforming protein RhoA-like [K04513]
CLTA (117879020): clathrin light chain A isoform X1 [K04644]
CLTB (117881503): clathrin light chain B [K04645]
CLTC (117867333): clathrin heavy chain 1 isoform X1 [K04646]
CLTCL1 (117887929): clathrin heavy chain 2 isoform X1 [K04646]
TGFBR1 (117872704): TGF-beta receptor type-1 [K04674; EC 2.7.11.30]
SMURF1 (117883541): E3 ubiquitin-protein ligase SMURF1 isoform X1 [K04678; EC 2.3.2.26]
SMURF2 (117887821): E3 ubiquitin-protein ligase SMURF2 isoform X1 [K04678; EC 2.3.2.26]
ZFYVE16 (117878945): MAD, mothers against decapentaplegic interacting protein [K04679]
ZFYVE9 (117881873): MAD, mothers against decapentaplegic interacting protein [K04679]
STAM (117872160): signal transducing adapter molecule 1 isoform X1 [K04705]
STAM2 (117884727): signal transducing adapter molecule 2 isoform X1 [K04705]
CBL (117868510): E3 ubiquitin-protein ligase CBL [K04707; EC 2.3.2.27]
117885086: C-X-C chemokine receptor type 2-like [K05050]
IL2RA (117867397): interleukin-2 receptor subunit alpha [K05068]
IL2RB (117880784): interleukin-2 receptor subunit beta [K05069]
IL2RG (117883178): cytokine receptor common subunit gamma [K05070]
IGF1R (117884524): insulin-like growth factor 1 receptor [K05087; EC 2.7.10.1]
FGFR2 (117879776): fibroblast growth factor receptor 2 isoform X1 [K05093; EC 2.7.10.1]
FGFR3 (117878458): fibroblast growth factor receptor 3 isoform X1 [K05094; EC 2.7.10.1]
ITCH (117885823): E3 ubiquitin-protein ligase Itchy homolog isoform X1 [K05632; EC 2.3.2.26]
WWP1 (117873633): NEDD4-like E3 ubiquitin-protein ligase WWP1 isoform X1 [K05633; EC 2.3.2.26]
SRC (117885642): proto-oncogene tyrosine-protein kinase Src isoform X1 [K05704; EC 2.7.10.2]
GIT1 (117867442): ARF GTPase-activating protein GIT1 isoform X1 [K05737]
ARPC5 (117881876): actin-related protein 2/3 complex subunit 5 [K05754]
ARPC5L (117889376): actin-related protein 2/3 complex subunit 5-like protein [K05754]
ARPC4 (117879959): actin-related protein 2/3 complex subunit 4 [K05755]
ARPC3 (117888311): actin-related protein 2/3 complex subunit 3 [K05756]
ARPC1A (117884422): actin-related protein 2/3 complex subunit 1A [K05757]
ARPC1B (117884423): actin-related protein 2/3 complex subunit 1B [K05757]
ARPC2 (117884830): actin-related protein 2/3 complex subunit 2 [K05758]
PRKCI (117882756): protein kinase C iota type [K06069; EC 2.7.11.13]
PARD6G (117873272): partitioning defective protein 6 [K06093]
PARD6B (117886261): partitioning defective protein 6 [K06093]
PARD6A (117886856): partitioning defective protein 6 [K06093]
CAV1 (117876665): caveolin-1 isoform X1 [K06278]
TFRC (117882566): transferrin receptor protein 1 [K06503]
IGF2R (117874787): cation-independent mannose-6-phosphate receptor [K06564]
MDM2 (117877699): E3 ubiquitin-protein ligase Mdm2 isoform X1 [K06643; EC 2.3.2.27]
117870273: H-2 class I histocompatibility antigen, Q9 alpha chain-like [K06751]
RAB35 (117888094): ras-related protein Rab-35 [K07876]
RAB4A (117874719): ras-related protein Rab-4A [K07879]
RAB5A (117872380): ras-related protein Rab-5A [K07887]
RAB31 (117873347): ras-related protein Rab-31 [K07891]
RAB22A (117886323): ras-related protein Rab-22A [K07891]
RAB7A (117880454): ras-related protein Rab-7a [K07897; EC 3.6.5.2]
RAB8A (117868972): ras-related protein Rab-8A [K07901]
117871813: ras-related protein Rab-10-like [K07903]
RAB10 (117875459): ras-related protein Rab-10 [K07903]
117869555: ras-related protein Rab-11A-like [K07904]
RAB11A (117883941): ras-related protein Rab-11A [K07904]
RAB11B (117868771): ras-related protein Rab-11B isoform X1 [K07905]
117869257: ADP-ribosylation factor 2 [K07937]
ARF1 (117871931): ADP-ribosylation factor 1 [K07937]
ARF3 (117888688): ADP-ribosylation factor 3 [K07938]
ARF4 (117880405): ADP-ribosylation factor 4 [K07939]
ARF5 (117873677): ADP-ribosylation factor 5 [K07940]
117889148: ADP-ribosylation factor 5-like [K07940]
ARF6 (117876672): ADP-ribosylation factor 6 [K07941]
117888886: ADP-ribosylation factor 6-like [K07941]
117873014: G protein-coupled receptor kinase 5-like isoform X1 [K08291; EC 2.7.11.16]
GRK4 (117878096): G protein-coupled receptor kinase 4 [K08291; EC 2.7.11.16]
GRK5 (117879774): G protein-coupled receptor kinase 5 isoform X1 [K08291; EC 2.7.11.16]
GRK6 (117881831): G protein-coupled receptor kinase 6 [K08291; EC 2.7.11.16]
DNAJC6 (117881837): putative tyrosine-protein phosphatase auxilin isoform X1 [K09526]
CAPZA2 (117876632): F-actin-capping protein subunit alpha-2 [K10364]
CAPZA1 (117877466): F-actin-capping protein subunit alpha-1 [K10364]
117884478: F-actin-capping protein subunit alpha-1-like [K10364]
CAPZB (117867842): F-actin-capping protein subunit beta isoform X1 [K10365]
KIF5B (117872079): kinesin-1 heavy chain [K10396; EC 5.6.1.3]
KIF5C (117884901): kinesin heavy chain [K10396; EC 5.6.1.3]
NEDD4 (117884528): E3 ubiquitin-protein ligase NEDD4 isoform X1 [K10591; EC 2.3.2.26]
SH3GL1 (117868886): endophilin-A2 isoform X1 [K11247]
SH3GL2 (117879417): endophilin-A1 [K11247]
SH3GL3 (117884352): endophilin-A3 [K11247]
SH3GLB1 (117881544): endophilin-B1 isoform X1 [K11248]
AP2A2 (117877325): AP-2 complex subunit alpha-2 isoform X1 [K11824]
AP2B1 (117867652): AP-2 complex subunit beta isoform X1 [K11825]
AP2M1 (117882669): AP-2 complex subunit mu isoform X1 [K11826]
AP2S1 (117889144): AP-2 complex subunit sigma [K11827]
USP8 (117883906): ubiquitin carboxyl-terminal hydrolase 8 isoform X1 [K11839; EC 3.4.19.12]
STAMBP (117872886): STAM-binding protein [K11866; EC 3.4.19.12]
RNF41 (117889076): E3 ubiquitin-protein ligase NRDP1 [K11981; EC 2.3.2.27]
HGS (117887248): hepatocyte growth factor-regulated tyrosine kinase substrate isoform X1 [K12182]
TSG101 (117877271): tumor susceptibility gene 101 protein isoform X1 [K12183]
VPS28 (117873886): vacuolar protein sorting-associated protein 28 homolog isoform X1 [K12184]
VPS37D (117867699): vacuolar protein sorting-associated protein 37D [K12185]
VPS37C (117875996): vacuolar protein sorting-associated protein 37C isoform X1 [K12185]
VPS37A (117878523): vacuolar protein sorting-associated protein 37A isoform X1 [K12185]
VPS37B (117887989): vacuolar protein sorting-associated protein 37B isoform X1 [K12185]
MVB12A (117888422): multivesicular body subunit 12A isoform X1 [K12186]
MVB12B (117889374): multivesicular body subunit 12B isoform X1 [K12186]
SNF8 (117869365): vacuolar-sorting protein SNF8 isoform X1 [K12188]
VPS25 (117869447): vacuolar protein-sorting-associated protein 25 [K12189]
VPS36 (117871004): vacuolar protein-sorting-associated protein 36 [K12190]
CHMP2A (117887064): charged multivesicular body protein 2a [K12191]
CHMP2B (117888633): charged multivesicular body protein 2b [K12192]
CHMP4B (117885972): charged multivesicular body protein 4b isoform X1 [K12194]
CHMP6 (117887238): charged multivesicular body protein 6 [K12195]
VPS4B (117873084): vacuolar protein sorting-associated protein 4B [K12196]
VPS4A (117886692): vacuolar protein sorting-associated protein 4A [K12196]
CHMP1B (117883092): charged multivesicular body protein 1b [K12197]
CHMP1A (117886590): charged multivesicular body protein 1a [K12197]
CHMP5 (117872681): charged multivesicular body protein 5 [K12198]
VTA1 (117875491): vacuolar protein sorting-associated protein VTA1 homolog [K12199]
PDCD6IP (117872530): programmed cell death 6-interacting protein isoform X1 [K12200]
EHD2 (117888797): EH domain-containing protein 2 [K12469]
SH3KBP1 (117869158): SH3 domain-containing kinase-binding protein 1 [K12470]
EPN2 (117883696): epsin-2 isoform X1 [K12471]
EPN1 (117887050): epsin-1 [K12471]
EPN3 (117887672): epsin-3 isoform X1 [K12471]
EPS15L1 (117868811): epidermal growth factor receptor substrate 15-like 1 isoform X1 [K12472]
EPS15 (117881387): epidermal growth factor receptor substrate 15 isoform X1 [K12472]
LDLR (117888675): low-density lipoprotein receptor isoform X1 [K12473]
LDLRAP1 (117868225): low density lipoprotein receptor adapter protein 1 isoform X1 [K12474]
117883062: low density lipoprotein receptor adapter protein 1-like isoform X1 [K12474]
DAB2 (117879066): disabled homolog 2 isoform X1 [K12475]
EHD3 (117874526): EH domain-containing protein 3 isoform X1 [K12476]
EHD4 (117876776): EH domain-containing protein 4 [K12477]
EEA1 (117878464): early endosome antigen 1 isoform X1 [K12478]
VPS45 (117869524): vacuolar protein sorting-associated protein 45 [K12479]
RABEP1 (117867570): rab GTPase-binding effector protein 1 isoform X1 [K12480]
RBSN (117879759): rabenosyn-5 isoform X1 [K12481]
RUFY2 (117880197): RUN and FYVE domain-containing protein 2 isoform X1 [K12482]
RUFY1 (117881293): RUN and FYVE domain-containing protein 1 isoform X1 [K12482]
EHD1 (117880294): EH domain-containing protein 1 [K12483]
RAB11FIP1 (117873008): rab11 family-interacting protein 1 isoform X1 [K12484]
RAB11FIP5 (117877612): rab11 family-interacting protein 5 isoform X1 [K12484]
RAB11FIP2 (117880177): rab11 family-interacting protein 2 [K12484]
RAB11FIP3 (117883588): rab11 family-interacting protein 3 isoform X1 [K12485]
RAB11FIP4 (117887281): rab11 family-interacting protein 4 isoform X1 [K12485]
SMAP2 (117868155): stromal membrane-associated protein 2 [K12486]
SMAP1 (117875188): stromal membrane-associated protein 1 isoform X1 [K12486]
GIT2 (117888154): ARF GTPase-activating protein GIT2 isoform X1 [K12487]
ASAP3 (117868285): arf-GAP with SH3 domain, ANK repeat and PH domain-containing protein 3 [K12488]
ASAP1 (117873818): arf-GAP with SH3 domain, ANK repeat and PH domain-containing protein 1 isoform X1 [K12488]
ASAP2 (117875286): arf-GAP with SH3 domain, ANK repeat and PH domain-containing protein 2 isoform X1 [K12488]
117886033: arf-GAP with SH3 domain, ANK repeat and PH domain-containing protein 2-like [K12488]
ACAP3 (117867832): arf-GAP with coiled-coil, ANK repeat and PH domain-containing protein 3 isoform X1 [K12489]
ACAP2 (117882427): arf-GAP with coiled-coil, ANK repeat and PH domain-containing protein 2 isoform X1 [K12489]
ARAP3 (117881555): arf-GAP with Rho-GAP domain, ANK repeat and PH domain-containing protein 3 isoform X1 [K12490]
AGAP3 (117871963): arf-GAP with GTPase, ANK repeat and PH domain-containing protein 3 isoform X1 [K12491]
AGAP1 (117884791): arf-GAP with GTPase, ANK repeat and PH domain-containing protein 1 isoform X1 [K12491]
ARFGAP1 (117885346): ADP-ribosylation factor GTPase-activating protein 1 isoform X1 [K12492]
ARFGAP2 (117876922): ADP-ribosylation factor GTPase-activating protein 2 [K12493]
ARFGAP3 (117883695): ADP-ribosylation factor GTPase-activating protein 3 isoform X1 [K12493]
117871756: PH and SEC7 domain-containing protein 4-like [K12494]
PSD3 (117879558): PH and SEC7 domain-containing protein 3 isoform X1 [K12494]
PSD (117880366): PH and SEC7 domain-containing protein 1 [K12494]
PSD2 (117881923): PH and SEC7 domain-containing protein 2 isoform X1 [K12494]
IQSEC1 (117881108): IQ motif and SEC7 domain-containing protein 1 isoform X1 [K12495]
IQSEC3 (117882322): IQ motif and SEC7 domain-containing protein 3 [K12495]
AMPH (117872593): amphiphysin isoform X1 [K12562]
BIN1 (117885169): myc box-dependent-interacting protein 1 isoform X1 [K12562]
CAV2 (117876679): caveolin-2 [K12958]
CAV3 (117880997): caveolin-3 [K12959]
NEDD4L (117879226): E3 ubiquitin-protein ligase NEDD4-like isoform X1 [K13305; EC 2.3.2.26]
PIP5KL1 (117889483): phosphatidylinositol 4-phosphate 5-kinase-like protein 1 isoform X1 [K13712; EC 2.7.1.68]
CHMP7 (117872958): charged multivesicular body protein 7 isoform X1 [K15053]
ACTR2 (117874276): actin-related protein 2 isoform X1 [K17260]
117880761: actin-related protein 2-B-like [K17260]
AGAP2 (117889146): LOW QUALITY PROTEIN: arf-GAP with GTPase, ANK repeat and PH domain-containing protein 2 [K17848]
SNX2 (117878998): sorting nexin-2 isoform X1 [K17917]
SNX1 (117883786): sorting nexin-1 [K17917]
SNX3 (117875049): sorting nexin-3 [K17918]
SNX12 (117883185): sorting nexin-12 [K17918]
SNX4 (117884693): sorting nexin-4 isoform X1 [K17919]
SNX5 (117874192): sorting nexin-5 [K17920]
SNX6 (117876451): sorting nexin-6 [K17920]
SNX32 (117880474): sorting nexin-32 [K17920]
117871394: arf-GAP with Rho-GAP domain, ANK repeat and PH domain-containing protein 1-like isoform X1 [K18439]
117871398: arf-GAP with Rho-GAP domain, ANK repeat and PH domain-containing protein 1-like isoform X1 [K18439]
ARAP2 (117878309): arf-GAP with Rho-GAP domain, ANK repeat and PH domain-containing protein 2 [K18440]
CYTH4 (117880756): cytohesin-4 [K18441]
CYTH3 (117884107): cytohesin-3 isoform X1 [K18441]
CYTH1 (117887335): cytohesin-1 isoform X1 [K18441]
117889055: cytohesin-2 [K18441]
ARFGEF1 (117873555): brefeldin A-inhibited guanine nucleotide-exchange protein 1 [K18442]
ARFGEF2 (117886251): brefeldin A-inhibited guanine nucleotide-exchange protein 2 isoform X1 [K18442]
GBF1 (117879834): Golgi-specific brefeldin A-resistance guanine nucleotide exchange factor 1 isoform X1 [K18443]
WASHC1 (117882307): WASH complex subunit 1 [K18461]
WASHC2C (117880015): WASH complex subunit 2C isoform X1 [K18462]
WASHC3 (117881481): WASH complex subunit 3 isoform X1 [K18463]
WASHC5 (117873808): WASH complex subunit 5 isoform X1 [K18464]
WASHC4 (117881290): WASH complex subunit 4 isoform X1 [K18465]
VPS26B (117868561): vacuolar protein sorting-associated protein 26B [K18466]
VPS26A (117880103): vacuolar protein sorting-associated protein 26A isoform X1 [K18466]
VPS29 (117887928): vacuolar protein sorting-associated protein 29 isoform X1 [K18467]
VPS35 (117886464): vacuolar protein sorting-associated protein 35 [K18468]
ACTR3B (117872027): actin-related protein 3B isoform X1 [K18584]
ACTR3 (117884880): actin-related protein 3 [K18584]
PRKCZ (117867990): protein kinase C zeta type isoform X1 [K18952; EC 2.7.11.13]
SPART (117871034): spartin [K19366]
SPG21 (117883994): maspardin [K19367]
ZFYVE27 (117880324): protrudin [K19368]
WIPF2 (117869192): WAS/WASL-interacting protein family member 2 [K19475]
WIPF3 (117872353): WAS/WASL-interacting protein family member 3 [K19475]
WIPF1 (117884783): WAS/WASL-interacting protein family member 1 [K19475]
IST1 (117886540): vacuolar protein sorting-associated protein IST1 [K19476]
SH3GLB2 (117889468): endophilin-B2 isoform X1 [K21269]
CBLB (117887769): E3 ubiquitin-protein ligase CBL-B isoform X1 [K22517; EC 2.3.2.27]
DNM2 (117888748): dynamin-2 isoform X1 [K23484; EC 3.6.5.5]
SMAD3 (117883753): mothers against decapentaplegic homolog 3 [K23605]
WASL (117876137): neural Wiskott-Aldrich syndrome protein isoform X1 [K23612]
CHMP4C (117873618): charged multivesicular body protein 4c [K24782]
